Organism: Trematosphaeria pertusa. Proteins placed by automatic annotation (unreviewed entries).

Sub-pathway: malonyl-CoA from acetyl-CoA
Step 1 of 1: biotin carboxylase (EC 6.3.4.14); acetyl-CoA carboxylase (EC 6.4.1.2). Genes: BU26DRAFT_516405 (A0A6A6IQ43)
  N(6)-biotinyl-L-lysyl-[protein] + hydrogencarbonate + ATP = N(6)-carboxybiotinyl-L-lysyl-[protein] + ADP + phosphate + H(+) [RHEA:13501]
  hydrogencarbonate + acetyl-CoA + ATP = malonyl-CoA + ADP + phosphate + H(+) [RHEA:11308]

Pathway: malonyl-CoA biosynthesis (lipid metabolism) in Trematosphaeria pertusa.
